Cell division > plastid division > spatial regulation > MinD-interacting factor (MCD1)
Manihot esculenta, MapMan bin assignment (MapMan store resource 540)

Identifier: 13.5.2.2
Parent bin: Cell division > plastid division > spatial regulation

Genes assigned to this bin (1):
- LOC110615901 (protein MULTIPLE CHLOROPLAST DIVISION SITE 1)
